MapMan bin: Cellular respiration > oxidative phosphorylation > NADH dehydrogenase complex > module N (electron input) > component NQO1
Species: Eucalyptus grandis
Database: MapMan bin assignment (PLAZA 5.0)
Identifier: 2.4.1.1.1
Parent bin: Cellular respiration > oxidative phosphorylation > NADH dehydrogenase complex > module N (electron input)

Genes assigned to this bin (1):
- LOC104415700 (NADH dehydrogenase [ubiquinone] flavoprotein 1, mitochondrial)
